A KEGG organism pathway
Organism: Postia placenta (Eukaryotes > Fungi > Basidiomycetes > Agaricomycetes)
Projected from a reference pathway through KEGG orthologs, so not all of it need apply to this organism.
Only part of this genome's gene assignments is listed here.

[Reactions]
- Globotriaosylceramide => Lactosylceramide. H2O + Globotriaosylceramide <=> D-Galactose + Lactosylceramide (R05961, EC 3.2.1.22). Catalysed by alpha-galactosidase: POSPLDRAFT_120395, POSPLDRAFT_134790.
- Globoside => Globotriaosylceramide. H2O + Globoside <=> N-Acetyl-D-galactosamine + Globotriaosylceramide (R05963, EC 3.2.1.52). Catalysed by hexosaminidase: POSPLDRAFT_106181, POSPLDRAFT_134894, POSPLDRAFT_134907, POSPLDRAFT_135046, POSPLDRAFT_61331.

Name of this pathway: Glycosphingolipid biosynthesis - globo and isoglobo series - Postia placenta
KEGG pathway ppl00603
Class: Metabolism > Glycan biosynthesis and metabolism
